# MEAF6
Organism: Homo sapiens
Evidence: text mining, prediction, high-throughput screens or automatic expansion of pathway diagrams; not curated as such by hand
Identifier: Q9HAF1
Protein name: Chromatin modification-related protein MEAF6

Text-mined or predicted regulation:
- E2F4 (Transcription factor E2F4) regulates transcription of MEAF6 [PAZAR, DoRothEA confidence D; PMID 21247883]
- Transcription factors without a cited paper, each regulates transcription of MEAF6: CTCF [ARACNe-GTEx, HOCOMOCO, PAZAR, DoRothEA confidence B]; CTCFL [ENCODE-proximal]; EGR1, ESR1, ETS1, FOS, FOXA1, GATA3, HNF4A, STAT1, TFAP2C [PAZAR, DoRothEA confidence D]; FOXP1 [ARACNe-GTEx, PAZAR, DoRothEA confidence D]; SNAPC4 [ReMap, DoRothEA confidence D]